One subsystem of phaeogem Pleurocladia lacustris, a genome-scale metabolic model of Pleurocladia lacustris: 4 reactions and 14 genes.

1. RXN-16094
   malonyl-CoA + linoleoyl-CoA + H+ → (11Z,14Z)-3-oxoicosadienoyl-CoA + CO2 + CoA  (cytosol)
   Genes: (P_lacustris_contig1157_1203_1) or (P_lacustris_contig750_14124_1) or (P_lacustris_contig189_5201_1) or (P_lacustris_contig143_3000_1) or (P_lacustris_contig760_14211_1) or (P_lacustris_contig1686_4342_1)

2. RXN-16095
   (11Z,14Z)-3-oxoicosadienoyl-CoA + NADPH + H+ → (3R,11Z,14Z)-3-hydroxyicosadienoyl-CoA + NADP+  (cytosol)
   Genes: (P_lacustris_contig96_15950_1) or (P_lacustris_contig1450_3117_1) or (P_lacustris_contig12_1486_1)

3. RXN-16096
   (3R,11Z,14Z)-3-hydroxyicosadienoyl-CoA → (2E,11Z,14Z)-icosatrienoyl-CoA + H2O  (cytosol)
   Genes: (P_lacustris_contig249_7474_1) or (P_lacustris_contig1519_3476_1)

4. RXN-16097
   (2E,11Z,14Z)-icosatrienoyl-CoA + NADPH + H+ → (11Z,14Z)-icosadienoyl-CoA + NADP+  (cytosol)
   Genes: (P_lacustris_contig256_7691_1) or (P_lacustris_contig1680_4314_1 and P_lacustris_contig1496_3337_1)

Subsystem: sciadonate biosynthesis